# Protein translocation > mitochondrion > outer mitochondrion membrane TOM translocation system > component Tom22

Organism: Arabidopsis thaliana
Source: MapMan bin assignment (PLAZA 5.0)

Genes assigned to this bin (2):
- TOM22-I (translocase of outer membrane 22-I)
- TOM22-V (translocase of outer membrane 22-V)

Identifier: 23.2.1.4
Parent bin: Protein translocation > mitochondrion > outer mitochondrion membrane TOM translocation system
